DNA replication in Salegentibacter holothuriorum

Class: Genetic information processing. Proteins placed by automatic annotation (unreviewed entries).

Other members. Genes: SAMN05660776_1385 (A0A1T5BQS0), SAMN05660776_0157 (A0A1T5ERH8)
